# Bacterial secretion system - Verrucomicrobium sp. GAS474
KEGG pathway veg03070
Organism: Verrucomicrobium sp. GAS474 (Prokaryotes > Bacteria > Verrucomicrobiota > Verrucomicrobium)
Projected from a reference pathway through KEGG orthologs, so not all of it need apply to this organism.
Class: Environmental Information Processing > Membrane transport

[Genes]
* SAMN05444156_0396: Outer membrane protein TolC [K12340]
* SAMN05444156_0579: Outer membrane protein TolC [K12340]
* SAMN05444156_1592: Outer membrane protein TolC [K12340]
* SAMN05444156_0941: type II secretion system protein D [K02453]
* SAMN05444156_1767: type II secretion system protein D [K02453]
* SAMN05444156_1756: general secretion pathway protein F [K02455]
* SAMN05444156_1759: type II secretion system protein G (GspG) [K02456]
* SAMN05444156_1763: Type II secretory pathway, component PulK [K02460]
* SAMN05444156_1757: general secretion pathway protein E/type IV pilus assembly protein PilB [K02454; EC 7.4.2.8]
* SAMN05444156_0210: SecD/SecF fusion protein [K12257]
* SAMN05444156_0175: preprotein translocase subunit SecE [K03073]
* SAMN05444156_2654: preprotein translocase subunit SecG [K03075]
* SAMN05444156_2907: protein translocase subunit secY/sec61 alpha [K03076]
* SAMN05444156_0211: protein translocase subunit yajC [K03210]
* SAMN05444156_1452: YidC/Oxa1 family membrane protein insertase [K03217]
* SAMN05444156_3197: preprotein translocase subunit SecA [K03070; EC 7.4.2.8]
* SAMN05444156_2345: fused signal recognition particle receptor [K03110]
* SAMN05444156_2611: signal recognition particle subunit FFH/SRP54 (srp54) [K03106; EC 3.6.5.4]
* SAMN05444156_0159: sec-independent protein translocase protein TatA/sec-independent protein translocase protein TatB [K03116]
* SAMN05444156_1243: Sec-independent protein translocase TatC [K03118]
